GDP-L-fucose biosynthesis via de novo pathway in Hyphomicrobium denitrificans ATCC 51888

Class: Nucleotide-sugar biosynthesis. Proteins placed by automatic annotation (unreviewed entries).

Sub-pathway: GDP-L-fucose from GDP-alpha-D-mannose
Step 2 of 2: GDP-L-fucose synthase (EC 1.1.1.271). Genes: fcl (Hden_0100, D8JQ06)
  GDP-beta-L-fucose + NADP(+) = GDP-4-dehydro-alpha-D-rhamnose + NADPH + H(+) [RHEA:18885]
